Organism: Cucumis sativus
Source: MapMan bin assignment (MapMan store resource 536)

Genes assigned to this bin (1):
- csav3_4g037110

MapMan bin: Phytohormone action > jasmonic acid > biosynthesis > OPC-8:CoA synthetase (ACS)
Identifier: 11.7.1.7
Parent bin: Phytohormone action > jasmonic acid > biosynthesis
